S-adenosyl-L-methionine biosynthesis in Symmachiella dynata

Class: Amino-acid biosynthesis. Proteins placed by automatic annotation (unreviewed entries).

Sub-pathway: S-adenosyl-L-methionine from L-methionine
Step 1 of 1: methionine adenosyltransferase (EC 2.5.1.6). Genes: metK (Mal52_23340, A0A517ZN06)
  L-methionine + ATP + H2O = S-adenosyl-L-methionine + phosphate + diphosphate [RHEA:21080]
